Gut microbiome atlas model msp_1821: Folate biosynthesis
Organism: unclassified Bacteroides (metagenomic species pangenome msp_1821)
15 reactions.
The model file names no subsystems; reactions are grouped by the subsystem or pathway that their identifiers have in BiGG, VMH, KEGG or MetaCyc, so a group may be only a fragment of its pathway.

- H2O + GTP → Formamidopyrimidine nucleoside triphosphate in the cytosol. GTP 7,8-8,9-dihydrolase (EC 3.5.4.16), no gene assigned.
- H2O + Formamidopyrimidine nucleoside triphosphate ⇌ Formate + H+ + 2,5-Diaminopyrimidine nucleoside triphosphate in the cytosol. Formamidopyrimidine nucleoside triphosphate 7,8-8,9-dihydrolase (EC 3.5.4.16), no gene assigned.
- 2,5-Diaminopyrimidine nucleoside triphosphate ⇌ 2,5-Diamino-6-(5'-triphosphoryl-3',4'-trihydroxy-2'-oxopentyl)- amino-4-oxopyrimidine in the cytosol. GTP 7,8-8,9-dihydrolase (EC 3.5.4.16, 6.-.-.-), no gene assigned.
- 2,5-Diamino-6-(5'-triphosphoryl-3',4'-trihydroxy-2'-oxopentyl)- amino-4-oxopyrimidine → H2O + 7,8-Dihydroneopterin 3'-triphosphate in the cytosol. 2-Amino-4-hydroxy-6-(erythro-1,2,3-trihydroxypropyl) (EC 3.5.4.16), no gene assigned.
- 7,8-Dihydroneopterin 3'-triphosphate ⇌ H+ + Triphosphate + 6-Pyruvoyltetrahydropterin in the cytosol. 2-Amino-4-hydroxy-6-(erythro-1,2,3-trihydroxypropyl) (EC 4.2.3.12), no gene assigned.
- 3 H2O + 7,8-Dihydroneopterin 3'-triphosphate → 3 Phosphate + 3 H+ + Dihydroneopterin in the cytosol. 2-Amino-4-hydroxy-6-(erythro-1,2,3-trihydroxypropyl) (EC 3.1.3.1), no gene assigned.
- Dihydroneopterin ⇌ Glycolaldehyde + 6-hydroxymethyl dihydropterin in the cytosol. 2-Amino-4-hydroxy-6-(D-erythro-1,2,3-trihydroxypropyl)-7,8- (EC 4.1.2.25), no gene assigned.
- ABEE + 6-hydroxymethyl dihydropterin → H2O + Dihydropteroate in the cytosol. 2-Amino-4-hydroxy-6-hydroxymethyl-7,8-dihydropteridine:4- (EC 2.5.1.15), no gene assigned.
- ATP + L-Glutamate + Dihydropteroate → ADP + Phosphate + H+ + Dihydrofolate in the cytosol. 7,8-dihydropteroate:L-glutamate ligase (ADP-forming) (EC 6.3.2.12, 6.3.2.17), no gene assigned.
- ATP + 6-hydroxymethyl dihydropterin → AMP + 2-Amino-4-hydroxy-6-hydroxymethyl-7-8-dihydropteridinediphosphate in the cytosol. ATP:2-amino-4-hydroxy-6-hydroxymethyl-7,8-dihydropteridine (EC 2.7.6.3), no gene assigned.
- ABEE + 2-Amino-4-hydroxy-6-hydroxymethyl-7-8-dihydropteridinediphosphate → PPi + Dihydropteroate in the cytosol. 2-Amino-4-hydroxy-6-hydroxymethyl-7,8-dihydropteridine- (EC 2.5.1.15), no gene assigned.
- L-Glutamine + Chorismate → L-Glutamate + ADC in the cytosol. chorismate:L-glutamine aminotransferase (EC 2.6.1.85), no gene assigned.
- ATP + L-Glutamate + Tetrahydrofolate → ADP + Phosphate + H+ + THF-L-glutamate in the cytosol. Tetrahydrofolate:L-glutamate gamma-ligase (ADP-forming) (EC 6.3.2.17), no gene assigned.
- NADH + H+ + Dihydrobiopterin → NAD + Tetrahydrobiopterin in the cytosol. NADH:6,7-dihydropteridine oxidoreductase (EC 1.5.1.34), no gene assigned.
- NADPH + H+ + Dihydrobiopterin → NADP + Tetrahydrobiopterin in the cytosol. NADPH:6,7-dihydropteridine oxidoreductase (EC 1.5.1.34), no gene assigned.